Organism: Amborella trichopoda
Source: MapMan bin assignment (PLAZA 5.0)

Genes assigned to this bin (2):
- ATR0580G030
- ATR0580G406

MapMan bin: RNA biosynthesis > RNA polymerase III-dependent transcription > TFIIIc transcription factor complex > component TFC1/Tau95
Identifier: 15.4.4.1
Parent bin: RNA biosynthesis > RNA polymerase III-dependent transcription > TFIIIc transcription factor complex
